A KEGG organism pathway
Organism: Mycolicibacterium crocinum (Prokaryotes > Bacteria > Actinomycetota > Mycolicibacterium)
Genes are placed on KEGG's reference pathway by orthology. The organism may not use every step.

Reaction sequence 1 (genes listed for only part of it)
1. GTP => 2,5-Diamino-6-(5-phospho-D-ribosylamino)pyrimidin-4(3H)-one. GTP + 4 H2O <=> Formate + 2,5-Diamino-6-(5-phospho-D-ribosylamino)pyrimidin-4(3H)-one + 2 Orthophosphate (R00425, EC 3.5.4.25). Catalysed by 3,4-dihydroxy 2-butanone 4-phosphate synthase / GTP cyclohydrolase II: MI149_13975, MI149_02405.
2. 2,5-Diamino-6-(5-phospho-D-ribosylamino)pyrimidin-4(3H)-one => 5-Amino-6-(5'-phosphoribosylamino)uracil. 2,5-Diamino-6-(5-phospho-D-ribosylamino)pyrimidin-4(3H)-one + H2O <=> 5-Amino-6-(5'-phosphoribosylamino)uracil + Ammonia (R03459, EC 3.5.4.26). Catalysed by diaminohydroxyphosphoribosylaminopyrimidine deaminase / 5-amino-6-(5-phosphoribosylamino)uracil reductase: ribD (MI149_13920).
3. 5-Amino-6-(5'-phosphoribosylamino)uracil => 5-Amino-6-(5'-phospho-D-ribitylamino)uracil. 5-Amino-6-(5'-phospho-D-ribitylamino)uracil + NADP+ <=> 5-Amino-6-(5'-phosphoribosylamino)uracil + NADPH + H+ (R03458, EC 1.1.1.193). Catalysed by diaminohydroxyphosphoribosylaminopyrimidine deaminase / 5-amino-6-(5-phosphoribosylamino)uracil reductase: ribD.
4. 5-Amino-6-(5'-phospho-D-ribitylamino)uracil => 5-Amino-6-(1-D-ribitylamino)uracil. Reaction R07280. No gene is listed for this step.
5. New starting compound: D-Ribulose 5-phosphate => L-3,4-Dihydroxybutan-2-one 4-phosphate. D-Ribulose 5-phosphate <=> L-3,4-Dihydroxybutan-2-one 4-phosphate + Formate (R07281, EC 4.1.99.12). Catalysed by 3,4-dihydroxy 2-butanone 4-phosphate synthase / GTP cyclohydrolase II: MI149_13975, MI149_02405.
6. 5-Amino-6-(1-D-ribitylamino)uracil + L-3,4-Dihydroxybutan-2-one 4-phosphate => 6,7-Dimethyl-8-(D-ribityl)lumazine. 5-Amino-6-(1-D-ribitylamino)uracil + L-3,4-Dihydroxybutan-2-one 4-phosphate <=> 6,7-Dimethyl-8-(D-ribityl)lumazine + 2 H2O + Orthophosphate (R04457, EC 2.5.1.78). Catalysed by 6,7-dimethyl-8-ribityllumazine synthase: ribH (MI149_13980).
7. 6,7-Dimethyl-8-(D-ribityl)lumazine => Riboflavin. 2 6,7-Dimethyl-8-(D-ribityl)lumazine <=> Riboflavin + 5-Amino-6-(1-D-ribitylamino)uracil (R00066, EC 2.5.1.9). Catalysed by riboflavin synthase: MI149_13955.
8. Riboflavin => FMN. ATP + Riboflavin <=> ADP + FMN (R00549, EC 2.7.1.26). Catalysed by riboflavin kinase / FMN adenylyltransferase: MI149_11955.
9. FMN => FAD. ATP + FMN <=> Diphosphate + FAD (R00161, EC 2.7.7.2). Catalysed by riboflavin kinase / FMN adenylyltransferase: MI149_11955.

Further reactions
- Reduced FMN => Dimethylbenzimidazole. Reduced FMN + Oxygen <=> Dimethylbenzimidazole + D-Erythrose 4-phosphate + H2O (R09083, EC 1.13.11.79). Catalysed by 5,6-dimethylbenzimidazole synthase: bluB (MI149_09160).

Compounds on the reference map, across all species
FAD; GTP; FMN; D-Ribulose 5-phosphate; Dimethylallyl diphosphate; Riboflavin; Ribitol; Reduced riboflavin; 5-Amino-6-(5'-phosphoribosylamino)uracil; 2,5-Diamino-6-(5-phospho-D-ribosylamino)pyrimidin-4(3H)-one; FADH2; Prenol; Lumichrome; Reduced FMN; Dimethylbenzimidazole; 6,7-Dimethyl-8-(D-ribityl)lumazine; 5-Amino-6-(5'-phospho-D-ribitylamino)uracil; 5-Amino-6-(1-D-ribitylamino)uracil; 7-Hydroxy-6-methyl-8-ribityllumazine; L-3,4-Dihydroxybutan-2-one 4-phosphate; 2-Amino-5-formylamino-6-(5-phospho-D-ribosylamino)pyrimidin-4(3H)-one; 2,5-Diamino-6-(5-phospho-D-ribitylamino)pyrimidin-4(3H)-one; Dimethylallyl phosphate; Prenylated FMNH2

The pathway described above: Riboflavin metabolism - Mycolicibacterium crocinum
KEGG pathway mcro00740
Class: Metabolism > Metabolism of cofactors and vitamins

Related pathways
- Pentose phosphate pathway; Pentose and glucuronate interconversions; Purine metabolism; Porphyrin metabolism; Terpenoid backbone biosynthesis
